Regulon: Lus10042996.g targets (part 4 of 4)
Species: Linum usitatissimum
Database: PlantRegMap
Method: promoter scan with the factor's binding motif, no further support

Genes with the motif in their promoter, continued:
Lus10032612.g, Lus10032617.g, Lus10032623.g, Lus10032630.g, Lus10032635.g, Lus10032640.g, Lus10032645.g, Lus10032656.g, Lus10032657.g, Lus10032671.g, Lus10032675.g, Lus10032682.g, Lus10032684.g, Lus10032704.g, Lus10032755.g, Lus10032756.g, Lus10032758.g, Lus10032764.g, Lus10032765.g, Lus10032780.g, Lus10032787.g, Lus10032796.g, Lus10032798.g, Lus10032800.g, Lus10032815.g,
Lus10032819.g, Lus10032829.g, Lus10032839.g, Lus10032846.g, Lus10032863.g, Lus10032871.g, Lus10032894.g, Lus10032897.g, Lus10032904.g, Lus10032920.g, Lus10032921.g, Lus10032922.g, Lus10032930.g, Lus10032931.g, Lus10032934.g, Lus10032939.g, Lus10032951.g, Lus10032955.g, Lus10032972.g, Lus10032978.g, Lus10032984.g, Lus10032993.g, Lus10032994.g, Lus10033016.g, Lus10033020.g,
Lus10033048.g, Lus10033057.g, Lus10033060.g, Lus10033061.g, Lus10033065.g, Lus10033068.g, Lus10033082.g, Lus10033083.g, Lus10033084.g, Lus10033108.g, Lus10033117.g, Lus10033131.g, Lus10033136.g, Lus10033167.g, Lus10033168.g, Lus10033177.g, Lus10033184.g, Lus10033185.g, Lus10033190.g, Lus10033205.g, Lus10033209.g, Lus10033214.g, Lus10033215.g, Lus10033228.g, Lus10033242.g,
Lus10033245.g, Lus10033274.g, Lus10033287.g, Lus10033293.g, Lus10033302.g, Lus10033308.g, Lus10033313.g, Lus10033317.g, Lus10033324.g, Lus10033325.g, Lus10033327.g, Lus10033342.g, Lus10033346.g, Lus10033352.g, Lus10033366.g, Lus10033375.g, Lus10033386.g, Lus10033420.g, Lus10033423.g, Lus10033428.g, Lus10033432.g, Lus10033445.g, Lus10033446.g, Lus10033449.g, Lus10033452.g,
Lus10033468.g, Lus10033470.g, Lus10033472.g, Lus10033474.g, Lus10033478.g, Lus10033489.g, Lus10033490.g, Lus10033491.g, Lus10033493.g, Lus10033499.g, Lus10033500.g, Lus10033504.g, Lus10033508.g, Lus10033511.g, Lus10033513.g, Lus10033518.g, Lus10033528.g, Lus10033535.g, Lus10033557.g, Lus10033558.g, Lus10033563.g, Lus10033565.g, Lus10033573.g, Lus10033575.g, Lus10033576.g,
Lus10033578.g, Lus10033579.g, Lus10033580.g, Lus10033582.g, Lus10033583.g, Lus10033584.g, Lus10033591.g, Lus10033592.g, Lus10033593.g, Lus10033599.g, Lus10033610.g, Lus10033622.g, Lus10033623.g, Lus10033630.g, Lus10033645.g, Lus10033647.g, Lus10033652.g, Lus10033664.g, Lus10033665.g, Lus10033666.g, Lus10033682.g, Lus10033683.g, Lus10033691.g, Lus10033693.g, Lus10033698.g,
Lus10033702.g, Lus10033710.g, Lus10033715.g, Lus10033732.g, Lus10033742.g, Lus10033743.g, Lus10033748.g, Lus10033749.g, Lus10033753.g, Lus10033754.g, Lus10033756.g, Lus10033758.g, Lus10033774.g, Lus10033784.g, Lus10033814.g, Lus10033819.g, Lus10033826.g, Lus10033836.g, Lus10033846.g, Lus10033850.g, Lus10033859.g, Lus10033860.g, Lus10033862.g, Lus10033876.g, Lus10033877.g,
Lus10033885.g, Lus10033893.g, Lus10033911.g, Lus10033923.g, Lus10033935.g, Lus10033947.g, Lus10033948.g, Lus10033949.g, Lus10033955.g, Lus10033962.g, Lus10033963.g, Lus10033965.g, Lus10033966.g, Lus10033977.g, Lus10033984.g, Lus10034001.g, Lus10034006.g, Lus10034010.g, Lus10034012.g, Lus10034018.g, Lus10034019.g, Lus10034037.g, Lus10034040.g, Lus10034045.g, Lus10034052.g,
Lus10034058.g, Lus10034059.g, Lus10034067.g, Lus10034083.g, Lus10034084.g, Lus10034095.g, Lus10034096.g, Lus10034098.g, Lus10034110.g, Lus10034113.g, Lus10034114.g, Lus10034116.g, Lus10034127.g, Lus10034138.g, Lus10034142.g, Lus10034143.g, Lus10034147.g, Lus10034148.g, Lus10034149.g, Lus10034154.g, Lus10034156.g, Lus10034162.g, Lus10034169.g, Lus10034174.g, Lus10034175.g,
Lus10034177.g, Lus10034180.g, Lus10034183.g, Lus10034188.g, Lus10034196.g, Lus10034199.g, Lus10034201.g, Lus10034216.g, Lus10034217.g, Lus10034228.g, Lus10034232.g, Lus10034235.g, Lus10034243.g, Lus10034246.g, Lus10034252.g, Lus10034253.g, Lus10034255.g, Lus10034257.g, Lus10034265.g, Lus10034269.g, Lus10034270.g, Lus10034271.g, Lus10034274.g, Lus10034275.g, Lus10034276.g,
Lus10034290.g, Lus10034291.g, Lus10034298.g, Lus10034300.g, Lus10034309.g, Lus10034312.g, Lus10034313.g, Lus10034316.g, Lus10034325.g, Lus10034332.g, Lus10034334.g, Lus10034347.g, Lus10034352.g, Lus10034363.g, Lus10034374.g, Lus10034397.g, Lus10034400.g, Lus10034405.g, Lus10034417.g, Lus10034429.g, Lus10034430.g, Lus10034432.g, Lus10034435.g, Lus10034441.g, Lus10034442.g,
Lus10034445.g, Lus10034449.g, Lus10034465.g, Lus10034480.g, Lus10034482.g, Lus10034485.g, Lus10034488.g, Lus10034492.g, Lus10034495.g, Lus10034496.g, Lus10034499.g, Lus10034503.g, Lus10034514.g, Lus10034537.g, Lus10034551.g, Lus10034554.g, Lus10034564.g, Lus10034578.g, Lus10034587.g, Lus10034590.g, Lus10034599.g, Lus10034606.g, Lus10034626.g, Lus10034628.g, Lus10034637.g,
Lus10034643.g, Lus10034655.g, Lus10034656.g, Lus10034658.g, Lus10034668.g, Lus10034675.g, Lus10034681.g, Lus10034682.g, Lus10034688.g, Lus10034694.g, Lus10034695.g, Lus10034700.g, Lus10034719.g, Lus10034720.g, Lus10034721.g, Lus10034726.g, Lus10034747.g, Lus10034756.g, Lus10034763.g, Lus10034768.g, Lus10034784.g, Lus10034786.g, Lus10034788.g, Lus10034793.g, Lus10034796.g,
Lus10034801.g, Lus10034807.g, Lus10034813.g, Lus10034830.g, Lus10034834.g, Lus10034840.g, Lus10034844.g, Lus10034852.g, Lus10034886.g, Lus10034892.g, Lus10034895.g, Lus10034914.g, Lus10034935.g, Lus10034947.g, Lus10034953.g, Lus10034958.g, Lus10034966.g, Lus10034982.g, Lus10034995.g, Lus10035054.g, Lus10035060.g, Lus10035077.g, Lus10035088.g, Lus10035093.g, Lus10035104.g,
Lus10035108.g, Lus10035109.g, Lus10035115.g, Lus10035117.g, Lus10035129.g, Lus10035130.g, Lus10035143.g, Lus10035144.g, Lus10035145.g, Lus10035148.g, Lus10035151.g, Lus10035152.g, Lus10035154.g, Lus10035163.g, Lus10035165.g, Lus10035170.g, Lus10035173.g, Lus10035183.g, Lus10035188.g, Lus10035195.g, Lus10035203.g, Lus10035204.g, Lus10035205.g, Lus10035207.g, Lus10035216.g,
Lus10035217.g, Lus10035224.g, Lus10035228.g, Lus10035240.g, Lus10035247.g, Lus10035256.g, Lus10035258.g, Lus10035284.g, Lus10035288.g, Lus10035289.g, Lus10035298.g, Lus10035306.g, Lus10035308.g, Lus10035310.g, Lus10035313.g, Lus10035325.g, Lus10035326.g, Lus10035329.g, Lus10035332.g, Lus10035335.g, Lus10035338.g, Lus10035347.g, Lus10035349.g, Lus10035353.g, Lus10035367.g,
Lus10035373.g, Lus10035384.g, Lus10035386.g, Lus10035387.g, Lus10035389.g, Lus10035392.g, Lus10035394.g, Lus10035405.g, Lus10035407.g, Lus10035409.g, Lus10035411.g, Lus10035425.g, Lus10035449.g, Lus10035451.g, Lus10035452.g, Lus10035458.g, Lus10035459.g, Lus10035460.g, Lus10035470.g, Lus10035472.g, Lus10035479.g, Lus10035491.g, Lus10035502.g, Lus10035504.g, Lus10035507.g,
Lus10035512.g, Lus10035513.g, Lus10035521.g, Lus10035538.g, Lus10035545.g, Lus10035549.g, Lus10035551.g, Lus10035554.g, Lus10035564.g, Lus10035568.g, Lus10035586.g, Lus10035588.g, Lus10035589.g, Lus10035602.g, Lus10035606.g, Lus10035615.g, Lus10035633.g, Lus10035642.g, Lus10035653.g, Lus10035655.g, Lus10035662.g, Lus10035664.g, Lus10035665.g, Lus10035670.g, Lus10035680.g,
Lus10035685.g, Lus10035706.g, Lus10035708.g, Lus10035722.g, Lus10035740.g, Lus10035778.g, Lus10035791.g, Lus10035802.g, Lus10035811.g, Lus10035820.g, Lus10035853.g, Lus10035856.g, Lus10035865.g, Lus10035876.g, Lus10035889.g, Lus10035897.g, Lus10035917.g, Lus10035929.g, Lus10035930.g, Lus10035953.g, Lus10035960.g, Lus10035965.g, Lus10035967.g, Lus10035969.g, Lus10035976.g,
Lus10035980.g, Lus10035995.g, Lus10036007.g, Lus10036030.g, Lus10036032.g, Lus10036034.g, Lus10036035.g, Lus10036036.g, Lus10036039.g, Lus10036040.g, Lus10036052.g, Lus10036053.g, Lus10036054.g, Lus10036088.g, Lus10036089.g, Lus10036105.g, Lus10036109.g, Lus10036116.g, Lus10036128.g, Lus10036132.g, Lus10036135.g, Lus10036145.g, Lus10036183.g, Lus10036207.g, Lus10036209.g,
Lus10036210.g, Lus10036211.g, Lus10036216.g, Lus10036226.g, Lus10036232.g, Lus10036233.g, Lus10036251.g, Lus10036253.g, Lus10036280.g, Lus10036286.g, Lus10036301.g, Lus10036314.g, Lus10036319.g, Lus10036326.g, Lus10036329.g, Lus10036348.g, Lus10036353.g, Lus10036367.g, Lus10036373.g, Lus10036380.g, Lus10036382.g, Lus10036383.g, Lus10036387.g, Lus10036390.g, Lus10036393.g,
Lus10036399.g, Lus10036401.g, Lus10036404.g, Lus10036406.g, Lus10036414.g, Lus10036431.g, Lus10036453.g, Lus10036457.g, Lus10036458.g, Lus10036461.g, Lus10036462.g, Lus10036465.g, Lus10036466.g, Lus10036468.g, Lus10036469.g, Lus10036474.g, Lus10036476.g, Lus10036490.g, Lus10036496.g, Lus10036498.g, Lus10036502.g, Lus10036503.g, Lus10036506.g, Lus10036519.g, Lus10036522.g,
Lus10036523.g, Lus10036529.g, Lus10036536.g, Lus10036538.g, Lus10036544.g, Lus10036549.g, Lus10036553.g, Lus10036555.g, Lus10036557.g, Lus10036562.g, Lus10036563.g, Lus10036566.g, Lus10036578.g, Lus10036579.g, Lus10036586.g, Lus10036596.g, Lus10036607.g, Lus10036612.g, Lus10036645.g, Lus10036647.g, Lus10036655.g, Lus10036666.g, Lus10036667.g, Lus10036671.g, Lus10036675.g,
Lus10036677.g, Lus10036678.g, Lus10036681.g, Lus10036683.g, Lus10036684.g, Lus10036686.g, Lus10036690.g, Lus10036691.g, Lus10036694.g, Lus10036699.g, Lus10036704.g, Lus10036707.g, Lus10036710.g, Lus10036729.g, Lus10036734.g, Lus10036743.g, Lus10036754.g, Lus10036776.g, Lus10036788.g, Lus10036790.g, Lus10036792.g, Lus10036797.g, Lus10036800.g, Lus10036815.g, Lus10036825.g,
Lus10036826.g, Lus10036831.g, Lus10036848.g, Lus10036851.g, Lus10036852.g, Lus10036855.g, Lus10036857.g, Lus10036877.g, Lus10036879.g, Lus10036881.g, Lus10036882.g, Lus10036912.g, Lus10036913.g, Lus10036916.g, Lus10036920.g, Lus10036931.g, Lus10036941.g, Lus10036949.g, Lus10036952.g, Lus10036958.g, Lus10036960.g, Lus10036967.g, Lus10036968.g, Lus10036974.g, Lus10036980.g,
Lus10036991.g, Lus10036992.g, Lus10036996.g, Lus10037014.g, Lus10037020.g, Lus10037022.g, Lus10037023.g, Lus10037024.g, Lus10037027.g, Lus10037045.g, Lus10037056.g, Lus10037059.g, Lus10037064.g, Lus10037067.g, Lus10037069.g, Lus10037072.g, Lus10037073.g, Lus10037084.g, Lus10037091.g, Lus10037092.g, Lus10037100.g, Lus10037107.g, Lus10037115.g, Lus10037116.g, Lus10037124.g,
Lus10037129.g, Lus10037131.g, Lus10037134.g, Lus10037138.g, Lus10037141.g, Lus10037145.g, Lus10037153.g, Lus10037163.g, Lus10037164.g, Lus10037172.g, Lus10037175.g, Lus10037182.g, Lus10037184.g, Lus10037195.g, Lus10037218.g, Lus10037224.g, Lus10037232.g, Lus10037247.g, Lus10037249.g, Lus10037250.g, Lus10037255.g, Lus10037267.g, Lus10037273.g, Lus10037295.g, Lus10037299.g,
Lus10037308.g, Lus10037319.g, Lus10037324.g, Lus10037334.g, Lus10037338.g, Lus10037366.g, Lus10037385.g, Lus10037403.g, Lus10037404.g, Lus10037418.g, Lus10037421.g, Lus10037424.g, Lus10037438.g, Lus10037444.g, Lus10037447.g, Lus10037448.g, Lus10037450.g, Lus10037451.g, Lus10037454.g, Lus10037456.g, Lus10037458.g, Lus10037460.g, Lus10037462.g, Lus10037468.g, Lus10037470.g,
Lus10037476.g, Lus10037478.g, Lus10037479.g, Lus10037489.g, Lus10037492.g, Lus10037501.g, Lus10037504.g, Lus10037528.g, Lus10037533.g, Lus10037555.g, Lus10037556.g, Lus10037558.g, Lus10037560.g, Lus10037561.g, Lus10037567.g, Lus10037572.g, Lus10037574.g, Lus10037577.g, Lus10037589.g, Lus10037591.g, Lus10037596.g, Lus10037597.g, Lus10037601.g, Lus10037606.g, Lus10037622.g,
Lus10037623.g, Lus10037635.g, Lus10037636.g, Lus10037643.g, Lus10037644.g, Lus10037649.g, Lus10037651.g, Lus10037657.g, Lus10037670.g, Lus10037677.g, Lus10037688.g, Lus10037690.g, Lus10037694.g, Lus10037698.g, Lus10037700.g, Lus10037703.g, Lus10037705.g, Lus10037706.g, Lus10037707.g, Lus10037708.g, Lus10037716.g, Lus10037717.g, Lus10037741.g, Lus10037750.g, Lus10037767.g,
Lus10037771.g, Lus10037772.g, Lus10037776.g, Lus10037778.g, Lus10037781.g, Lus10037789.g, Lus10037795.g, Lus10037804.g, Lus10037806.g, Lus10037811.g, Lus10037815.g, Lus10037816.g, Lus10037818.g, Lus10037838.g, Lus10037848.g, Lus10037855.g, Lus10037863.g, Lus10037893.g, Lus10037896.g, Lus10037899.g, Lus10037900.g, Lus10037907.g, Lus10037917.g, Lus10037918.g, Lus10037919.g,
Lus10037920.g, Lus10037923.g, Lus10037932.g, Lus10037937.g, Lus10037942.g, Lus10037947.g, Lus10037948.g, Lus10037953.g, Lus10037972.g, Lus10038001.g, Lus10038003.g, Lus10038004.g, Lus10038008.g, Lus10038009.g, Lus10038012.g, Lus10038014.g, Lus10038021.g, Lus10038024.g, Lus10038026.g, Lus10038030.g, Lus10038038.g, Lus10038042.g, Lus10038045.g, Lus10038046.g, Lus10038060.g,
Lus10038070.g, Lus10038073.g, Lus10038074.g, Lus10038076.g, Lus10038082.g, Lus10038083.g, Lus10038108.g, Lus10038118.g, Lus10038136.g, Lus10038151.g, Lus10038157.g, Lus10038165.g, Lus10038170.g, Lus10038179.g, Lus10038184.g, Lus10038185.g, Lus10038200.g, Lus10038205.g, Lus10038214.g, Lus10038215.g, Lus10038217.g, Lus10038229.g, Lus10038246.g, Lus10038255.g, Lus10038256.g,
Lus10038260.g, Lus10038286.g, Lus10038299.g, Lus10038304.g, Lus10038313.g, Lus10038320.g, Lus10038338.g, Lus10038352.g, Lus10038364.g, Lus10038365.g, Lus10038372.g, Lus10038389.g, Lus10038392.g, Lus10038400.g, Lus10038402.g, Lus10038403.g, Lus10038407.g, Lus10038410.g, Lus10038411.g, Lus10038412.g, Lus10038414.g, Lus10038415.g, Lus10038420.g, Lus10038424.g, Lus10038426.g,
Lus10038431.g, Lus10038432.g, Lus10038433.g, Lus10038435.g, Lus10038440.g, Lus10038446.g, Lus10038455.g, Lus10038470.g, Lus10038474.g, Lus10038494.g, Lus10038496.g, Lus10038497.g, Lus10038498.g, Lus10038500.g, Lus10038507.g, Lus10038511.g, Lus10038514.g, Lus10038519.g, Lus10038524.g, Lus10038526.g, Lus10038533.g, Lus10038541.g, Lus10038546.g, Lus10038560.g, Lus10038612.g,
Lus10038643.g, Lus10038646.g, Lus10038650.g, Lus10038651.g, Lus10038654.g, Lus10038665.g, Lus10038680.g, Lus10038681.g, Lus10038682.g, Lus10038684.g, Lus10038689.g, Lus10038691.g, Lus10038696.g, Lus10038700.g, Lus10038701.g, Lus10038707.g, Lus10038720.g, Lus10038725.g, Lus10038727.g, Lus10038728.g, Lus10038729.g, Lus10038738.g, Lus10038739.g, Lus10038746.g, Lus10038747.g,
Lus10038750.g, Lus10038752.g, Lus10038765.g, Lus10038779.g, Lus10038783.g, Lus10038787.g, Lus10038798.g, Lus10038799.g, Lus10038812.g, Lus10038817.g, Lus10038818.g, Lus10038825.g, Lus10038830.g, Lus10038841.g, Lus10038844.g, Lus10038847.g, Lus10038853.g, Lus10038854.g, Lus10038861.g, Lus10038882.g, Lus10038884.g, Lus10038893.g, Lus10038897.g, Lus10038898.g, Lus10038908.g,
Lus10038911.g, Lus10038912.g, Lus10038914.g, Lus10038915.g, Lus10038920.g, Lus10038924.g, Lus10038930.g, Lus10038940.g, Lus10038941.g, Lus10038942.g, Lus10038945.g, Lus10038951.g, Lus10038957.g, Lus10038963.g, Lus10038964.g, Lus10038965.g, Lus10038975.g, Lus10038977.g, Lus10038994.g, Lus10038996.g, Lus10038997.g, Lus10039005.g, Lus10039016.g, Lus10039018.g, Lus10039019.g,
Lus10039021.g, Lus10039042.g, Lus10039045.g, Lus10039047.g, Lus10039064.g, Lus10039065.g, Lus10039076.g, Lus10039080.g, Lus10039083.g, Lus10039094.g, Lus10039103.g, Lus10039108.g, Lus10039110.g, Lus10039111.g, Lus10039112.g, Lus10039119.g, Lus10039120.g, Lus10039129.g, Lus10039130.g, Lus10039131.g, Lus10039143.g, Lus10039151.g, Lus10039152.g, Lus10039155.g, Lus10039156.g,
Lus10039162.g, Lus10039173.g, Lus10039177.g, Lus10039178.g, Lus10039180.g, Lus10039182.g, Lus10039193.g, Lus10039203.g, Lus10039205.g, Lus10039223.g, Lus10039224.g, Lus10039234.g, Lus10039242.g, Lus10039247.g, Lus10039248.g, Lus10039251.g, Lus10039252.g, Lus10039253.g, Lus10039255.g, Lus10039263.g, Lus10039271.g, Lus10039275.g, Lus10039277.g, Lus10039278.g, Lus10039287.g,
Lus10039294.g, Lus10039295.g, Lus10039298.g, Lus10039300.g, Lus10039302.g, Lus10039311.g, Lus10039313.g, Lus10039318.g, Lus10039319.g, Lus10039334.g, Lus10039339.g, Lus10039340.g, Lus10039344.g, Lus10039349.g, Lus10039351.g, Lus10039354.g, Lus10039356.g, Lus10039402.g, Lus10039415.g, Lus10039416.g, Lus10039440.g, Lus10039445.g, Lus10039457.g, Lus10039465.g, Lus10039467.g,
Lus10039471.g, Lus10039475.g, Lus10039500.g, Lus10039501.g, Lus10039518.g, Lus10039521.g, Lus10039537.g, Lus10039546.g, Lus10039550.g, Lus10039561.g, Lus10039570.g, Lus10039571.g, Lus10039585.g, Lus10039587.g, Lus10039599.g, Lus10039618.g, Lus10039625.g, Lus10039628.g, Lus10039631.g, Lus10039632.g, Lus10039641.g, Lus10039649.g, Lus10039665.g, Lus10039670.g, Lus10039673.g,
Lus10039675.g, Lus10039683.g, Lus10039685.g, Lus10039689.g, Lus10039691.g, Lus10039693.g, Lus10039698.g, Lus10039701.g, Lus10039703.g, Lus10039714.g, Lus10039716.g, Lus10039721.g, Lus10039722.g, Lus10039727.g, Lus10039745.g, Lus10039746.g, Lus10039748.g, Lus10039755.g, Lus10039759.g, Lus10039770.g, Lus10039774.g, Lus10039775.g, Lus10039781.g, Lus10039791.g, Lus10039793.g,
Lus10039796.g, Lus10039800.g, Lus10039805.g, Lus10039812.g, Lus10039815.g, Lus10039818.g, Lus10039819.g, Lus10039823.g, Lus10039824.g, Lus10039834.g, Lus10039836.g, Lus10039840.g, Lus10039861.g, Lus10039867.g, Lus10039872.g, Lus10039875.g, Lus10039879.g, Lus10039884.g, Lus10039887.g, Lus10039888.g, Lus10039890.g, Lus10039893.g, Lus10039897.g, Lus10039900.g, Lus10039902.g,
Lus10039917.g, Lus10039923.g, Lus10039929.g, Lus10039963.g, Lus10039966.g, Lus10039982.g, Lus10039989.g, Lus10040006.g, Lus10040007.g, Lus10040011.g, Lus10040038.g, Lus10040046.g, Lus10040049.g, Lus10040069.g, Lus10040070.g, Lus10040071.g, Lus10040077.g, Lus10040082.g, Lus10040089.g, Lus10040091.g, Lus10040110.g, Lus10040111.g, Lus10040118.g, Lus10040123.g, Lus10040125.g,
Lus10040128.g, Lus10040135.g, Lus10040141.g, Lus10040142.g, Lus10040146.g, Lus10040147.g, Lus10040148.g, Lus10040152.g, Lus10040157.g, Lus10040161.g, Lus10040162.g, Lus10040183.g, Lus10040191.g, Lus10040193.g, Lus10040198.g, Lus10040201.g, Lus10040203.g, Lus10040205.g, Lus10040206.g, Lus10040219.g, Lus10040224.g, Lus10040230.g, Lus10040232.g, Lus10040238.g, Lus10040247.g,
Lus10040258.g, Lus10040259.g, Lus10040272.g, Lus10040275.g, Lus10040279.g, Lus10040293.g, Lus10040294.g, Lus10040300.g, Lus10040315.g, Lus10040339.g, Lus10040343.g, Lus10040344.g, Lus10040370.g, Lus10040371.g, Lus10040388.g, Lus10040390.g, Lus10040399.g, Lus10040407.g, Lus10040412.g, Lus10040422.g, Lus10040423.g, Lus10040425.g, Lus10040434.g, Lus10040436.g, Lus10040439.g,
Lus10040445.g, Lus10040448.g, Lus10040449.g, Lus10040450.g, Lus10040458.g, Lus10040460.g, Lus10040461.g, Lus10040470.g, Lus10040471.g, Lus10040476.g, Lus10040491.g, Lus10040493.g, Lus10040495.g, Lus10040497.g, Lus10040498.g, Lus10040503.g, Lus10040504.g, Lus10040505.g, Lus10040525.g, Lus10040565.g, Lus10040566.g, Lus10040600.g, Lus10040610.g, Lus10040612.g, Lus10040615.g,
Lus10040627.g, Lus10040629.g, Lus10040633.g, Lus10040634.g, Lus10040635.g, Lus10040638.g, Lus10040650.g, Lus10040651.g, Lus10040653.g, Lus10040659.g, Lus10040662.g, Lus10040663.g, Lus10040668.g, Lus10040678.g, Lus10040684.g, Lus10040696.g, Lus10040697.g, Lus10040700.g, Lus10040708.g, Lus10040726.g, Lus10040748.g, Lus10040753.g, Lus10040757.g, Lus10040760.g, Lus10040768.g,
Lus10040769.g, Lus10040780.g, Lus10040783.g, Lus10040789.g, Lus10040792.g, Lus10040797.g, Lus10040798.g, Lus10040801.g, Lus10040804.g, Lus10040808.g, Lus10040816.g, Lus10040821.g, Lus10040823.g, Lus10040838.g, Lus10040840.g, Lus10040841.g, Lus10040843.g, Lus10040847.g, Lus10040848.g, Lus10040858.g, Lus10040871.g, Lus10040872.g, Lus10040889.g, Lus10040895.g, Lus10040898.g,
Lus10040900.g, Lus10040902.g, Lus10040916.g, Lus10040924.g, Lus10040928.g, Lus10040939.g, Lus10040941.g, Lus10040944.g, Lus10040947.g, Lus10040951.g, Lus10040960.g, Lus10040970.g, Lus10040978.g, Lus10041005.g, Lus10041007.g, Lus10041011.g, Lus10041014.g, Lus10041022.g, Lus10041025.g, Lus10041029.g, Lus10041031.g, Lus10041044.g, Lus10041049.g, Lus10041055.g, Lus10041060.g,
Lus10041066.g, Lus10041070.g, Lus10041071.g, Lus10041077.g, Lus10041079.g, Lus10041081.g, Lus10041083.g, Lus10041089.g, Lus10041099.g, Lus10041100.g, Lus10041108.g, Lus10041130.g, Lus10041134.g, Lus10041138.g, Lus10041148.g, Lus10041152.g, Lus10041158.g, Lus10041167.g, Lus10041174.g, Lus10041178.g, Lus10041182.g, Lus10041186.g, Lus10041202.g, Lus10041206.g, Lus10041210.g,
Lus10041214.g, Lus10041219.g, Lus10041220.g, Lus10041236.g, Lus10041242.g, Lus10041245.g, Lus10041256.g, Lus10041258.g, Lus10041267.g, Lus10041274.g, Lus10041277.g, Lus10041287.g, Lus10041293.g, Lus10041294.g, Lus10041297.g, Lus10041306.g, Lus10041308.g, Lus10041311.g, Lus10041312.g, Lus10041336.g, Lus10041350.g, Lus10041351.g, Lus10041352.g, Lus10041361.g, Lus10041364.g,
Lus10041366.g, Lus10041371.g, Lus10041373.g, Lus10041384.g, Lus10041386.g, Lus10041387.g, Lus10041388.g, Lus10041393.g, Lus10041405.g, Lus10041407.g, Lus10041410.g, Lus10041419.g, Lus10041423.g, Lus10041433.g, Lus10041440.g, Lus10041451.g, Lus10041456.g, Lus10041459.g, Lus10041462.g, Lus10041464.g, Lus10041467.g, Lus10041468.g, Lus10041474.g, Lus10041478.g, Lus10041483.g,
Lus10041493.g, Lus10041494.g, Lus10041497.g, Lus10041500.g, Lus10041511.g, Lus10041514.g, Lus10041516.g, Lus10041523.g, Lus10041529.g, Lus10041533.g, Lus10041543.g, Lus10041554.g, Lus10041556.g, Lus10041562.g, Lus10041573.g, Lus10041585.g, Lus10041593.g, Lus10041612.g, Lus10041623.g, Lus10041629.g, Lus10041633.g, Lus10041637.g, Lus10041656.g, Lus10041657.g, Lus10041659.g,
Lus10041660.g, Lus10041662.g, Lus10041665.g, Lus10041668.g, Lus10041672.g, Lus10041673.g, Lus10041674.g, Lus10041680.g, Lus10041709.g, Lus10041719.g, Lus10041722.g, Lus10041725.g, Lus10041730.g, Lus10041743.g, Lus10041746.g, Lus10041749.g, Lus10041750.g, Lus10041751.g, Lus10041757.g, Lus10041762.g, Lus10041766.g, Lus10041770.g, Lus10041780.g, Lus10041789.g, Lus10041791.g,
Lus10041792.g, Lus10041793.g, Lus10041795.g, Lus10041813.g, Lus10041827.g, Lus10041832.g, Lus10041841.g, Lus10041845.g, Lus10041862.g, Lus10041866.g, Lus10041867.g, Lus10041868.g, Lus10041869.g, Lus10041896.g, Lus10041897.g, Lus10041899.g, Lus10041901.g, Lus10041914.g, Lus10041915.g, Lus10041916.g, Lus10041928.g, Lus10041933.g, Lus10041939.g, Lus10041946.g, Lus10041950.g,
Lus10041954.g, Lus10041968.g, Lus10041974.g, Lus10041983.g, Lus10041984.g, Lus10041987.g, Lus10041992.g, Lus10041994.g, Lus10041995.g, Lus10042003.g, Lus10042004.g, Lus10042009.g, Lus10042019.g, Lus10042020.g, Lus10042021.g, Lus10042030.g, Lus10042031.g, Lus10042037.g, Lus10042039.g, Lus10042042.g, Lus10042043.g, Lus10042058.g, Lus10042066.g, Lus10042067.g, Lus10042069.g,
Lus10042071.g, Lus10042082.g, Lus10042083.g, Lus10042092.g, Lus10042099.g, Lus10042102.g, Lus10042103.g, Lus10042105.g, Lus10042110.g, Lus10042111.g, Lus10042112.g, Lus10042116.g, Lus10042122.g, Lus10042127.g, Lus10042139.g, Lus10042147.g, Lus10042154.g, Lus10042175.g, Lus10042177.g, Lus10042178.g, Lus10042180.g, Lus10042182.g, Lus10042186.g, Lus10042187.g, Lus10042189.g,
Lus10042195.g, Lus10042214.g, Lus10042218.g, Lus10042232.g, Lus10042240.g, Lus10042241.g, Lus10042245.g, Lus10042246.g, Lus10042247.g, Lus10042263.g, Lus10042264.g, Lus10042273.g, Lus10042286.g, Lus10042287.g, Lus10042290.g, Lus10042305.g, Lus10042307.g, Lus10042308.g, Lus10042316.g, Lus10042322.g, Lus10042339.g, Lus10042340.g, Lus10042354.g, Lus10042359.g, Lus10042360.g,
Lus10042367.g, Lus10042385.g, Lus10042387.g, Lus10042391.g, Lus10042401.g, Lus10042407.g, Lus10042410.g, Lus10042419.g, Lus10042423.g, Lus10042428.g, Lus10042429.g, Lus10042431.g, Lus10042447.g, Lus10042448.g, Lus10042449.g, Lus10042473.g, Lus10042479.g, Lus10042484.g, Lus10042485.g, Lus10042492.g, Lus10042499.g, Lus10042502.g, Lus10042507.g, Lus10042511.g, Lus10042514.g,
Lus10042525.g, Lus10042532.g, Lus10042533.g, Lus10042536.g, Lus10042537.g, Lus10042546.g, Lus10042554.g, Lus10042556.g, Lus10042558.g, Lus10042571.g, Lus10042572.g, Lus10042573.g, Lus10042575.g, Lus10042588.g, Lus10042609.g, Lus10042614.g, Lus10042621.g, Lus10042627.g, Lus10042645.g, Lus10042683.g, Lus10042698.g, Lus10042702.g, Lus10042704.g, Lus10042707.g, Lus10042713.g,
Lus10042745.g, Lus10042748.g, Lus10042754.g, Lus10042760.g, Lus10042768.g, Lus10042797.g, Lus10042802.g, Lus10042803.g, Lus10042807.g, Lus10042810.g, Lus10042818.g, Lus10042821.g, Lus10042825.g, Lus10042826.g, Lus10042833.g, Lus10042836.g, Lus10042839.g, Lus10042847.g, Lus10042848.g, Lus10042849.g, Lus10042872.g, Lus10042873.g, Lus10042879.g, Lus10042892.g, Lus10042896.g,
Lus10042907.g, Lus10042909.g, Lus10042921.g, Lus10042940.g, Lus10042951.g, Lus10042961.g, Lus10042982.g, Lus10042986.g, Lus10042992.g, Lus10043003.g, Lus10043005.g, Lus10043008.g, Lus10043015.g, Lus10043022.g, Lus10043024.g, Lus10043029.g, Lus10043040.g, Lus10043047.g, Lus10043067.g, Lus10043070.g, Lus10043072.g, Lus10043096.g, Lus10043108.g, Lus10043113.g, Lus10043116.g,
Lus10043122.g, Lus10043126.g, Lus10043136.g, Lus10043137.g, Lus10043139.g, Lus10043141.g, Lus10043142.g, Lus10043148.g, Lus10043150.g, Lus10043155.g, Lus10043156.g, Lus10043178.g, Lus10043182.g, Lus10043194.g, Lus10043195.g, Lus10043205.g, Lus10043222.g, Lus10043231.g, Lus10043237.g, Lus10043238.g, Lus10043240.g, Lus10043256.g, Lus10043269.g, Lus10043279.g, Lus10043280.g,
Lus10043288.g, Lus10043293.g, Lus10043294.g, Lus10043295.g, Lus10043299.g, Lus10043300.g, Lus10043312.g, Lus10043316.g, Lus10043317.g, Lus10043325.g, Lus10043336.g, Lus10043337.g, Lus10043342.g, Lus10043344.g, Lus10043357.g, Lus10043360.g, Lus10043365.g, Lus10043369.g, Lus10043371.g, Lus10043378.g, Lus10043382.g, Lus10043397.g, Lus10043402.g, Lus10043405.g, Lus10043408.g,
Lus10043415.g, Lus10043421.g, Lus10043427.g, Lus10043434.g, Lus10043437.g, Lus10043438.g, Lus10043445.g, Lus10043446.g, Lus10043447.g, Lus10043455.g, Lus10043458.g, Lus10043463.g, Lus10043464.g, Lus10043468.g, Lus10043475.g, Lus10043479.g, Lus10043484.g
